One subsystem of EMBL GEMs Pseudomonas pachastrellae JCM 12285, a genome-scale metabolic model of Pseudomonas pachastrellae JCM 12285: 16 reactions and 8 genes.
The model file names no subsystems; reactions are grouped by the subsystem or pathway that their identifiers have in BiGG, VMH, KEGG or MetaCyc, so a group may be only a fragment of its pathway.

- L-Lysine + O2 => CO2 + H+ + H2O + 5-Aminopentanamide in the cytosol. Lysine oxygenase (EC 1.13.12.2), no gene assigned.
- H2O + 5-Aminopentanamide => 5-Aminopentanoate + Ammonia in the cytosol. APENTAMAH (EC 3.5.1.30), encoded by BM116_RS05330 [WP_083727503_1].
- 2-Oxoglutarate + 5-Aminopentanoate <=> L-Glutamate + 5-Oxopentanoate in the cytosol. 5-aminopentanoate:2-oxoglutarate aminotransferase (EC 2.6.1.48), encoded by gabT [WP_083725499_1].
- L-Glutamate + 2 Oxoadipate <=> 2-Oxoglutarate + L 2 Aminoadipate in the cytosol. 2 aminoadipate transaminase (EC 2.6.1.39), no gene assigned.
- H2O + NAD+ + 5-Oxopentanoate => 2 H+ + NADH + Glutarate in the cytosol. Glutarate-semialdehyde:NAD+ oxidoreductase (EC 1.2.1.20), encoded by gabD [WP_083725501_1] or BM116_RS12630 [WP_083727464_1].
- ATP + CoA + Glutarate => ADP + Phosphate + Glutaryl-CoA in the cytosol. Glutaryl-CoA synthetase (EC 6.2.1.6), encoded by sucD [WP_083729190_1].
- FAD + H+ + Glutaryl-CoA => Crotonoyl-CoA + CO2 + FADH2 in the cytosol. Glutaryl-CoA dehydrogenase (citosol) (EC 1.3.99.7), encoded by BM116_RS08655 [WP_083725755_1].
- L-Lysine <=> D-Lysine in the cytosol. Lysine racemase (EC 5.1.1.9), no gene assigned.
- Pyruvate + D-Lysine <=> D-Alanine + 6-Amino-2-oxohexanoate in the cytosol. D Lysinepyruvate aminotransferase, no gene assigned.
- 6-Amino-2-oxohexanoate <=> H2O + Delta1-Piperideine-2-carboxylate in the cytosol. PPD2CSPp spontaneous cyclization reaction, no gene assigned.
- H+ + NADPH + Delta1-Piperideine-2-carboxylate => NADP+ + L-Pipecolate in the cytosol. L PipecolateNADP 2 oxidoreductase (EC 1.5.1.21), no gene assigned.
- O2 + L-Pipecolate => H+ + Hydrogen peroxide + 2,3,4,5-Tetrahydropyridine-2-carboxylate in the cytosol. L Pipecolateoxygen 1 6 oxidoreductase (EC 1.5.3.7), no gene assigned.
- H+ + H2O + 2,3,4,5-Tetrahydropyridine-2-carboxylate <=> L 2 Aminoadipate 6 semialdehyde in the cytosol. AAPSAS (EC 1.2.1.31, 1.4.1.18), no gene assigned.
- H2O + NAD+ + L 2 Aminoadipate 6 semialdehyde => 2 H+ + NADH + L 2 Aminoadipate in the cytosol. L-aminoadipate-semialdehyde dehydrogenase (NADH) (EC 1.2.1.31), no gene assigned.
- H+ + 2 Oxoadipate + Lipoamide => CO2 + S-Glutaryldihydrolipoamide in the cytosol. 2 Oxoadipatelipoamde 2 oxidoreductase decarboxylating and acceptor succinylating (EC 1.2.4.2), encoded by odhB [WP_083729184_1].
- CoA + S-Glutaryldihydrolipoamide => Dihydrolipoamide + Glutaryl-CoA in the cytosol. Glutaryl CoAdihydrolipoamide S succinyltransferase (EC 2.3.1.61), encoded by BM116_RS18005 [WP_083729182_1].

Genes: BM116_RS05330, gabT, sucD, BM116_RS18005, BM116_RS08655, odhB, gabD, BM116_RS12630

Subsystem: Lysine metabolism